Lipoic acid metabolism - Agromyces mangrovi Wang et al. 2018
KEGG pathway amav00785
Organism: Agromyces mangrovi Wang et al. 2018 (Prokaryotes > Bacteria > Actinomycetota > Agromyces)
Projected from a reference pathway through KEGG orthologs, so not all of it need apply to this organism.
Class: Metabolism > Metabolism of cofactors and vitamins

## Pyruvate oxidation, pyruvate => acetyl-CoA (module M00307, complete in this genome)
(1) Pyruvate + Thiamin diphosphate => 2-(alpha-Hydroxyethyl)thiamine diphosphate. Pyruvate + Thiamin diphosphate <=> 2-(alpha-Hydroxyethyl)thiamine diphosphate + CO2 (R00014, EC 1.2.4.1). Catalysed by pyruvate dehydrogenase E1 component: GCM10025877_32370.
(2) 2-(alpha-Hydroxyethyl)thiamine diphosphate + Enzyme N6-(lipoyl)lysine <=> [Dihydrolipoyllysine-residue acetyltransferase] S-acetyldihydrolipoyllysine + Thiamin diphosphate (R03270, EC 1.2.4.1). Catalysed by pyruvate dehydrogenase E1 component: GCM10025877_32370.
(3) [Dihydrolipoyllysine-residue acetyltransferase] S-acetyldihydrolipoyllysine => Acetyl-CoA + Enzyme N6-(dihydrolipoyl)lysine. Acetyl-CoA + Enzyme N6-(dihydrolipoyl)lysine <=> CoA + [Dihydrolipoyllysine-residue acetyltransferase] S-acetyldihydrolipoyllysine (R02569, EC 2.3.1.12). Catalysed by pyruvate dehydrogenase E2 component (dihydrolipoyllysine-residue acetyltransferase): GCM10025877_32520.
Alternative to steps 1-3: Pyruvate => Acetyl-CoA. Pyruvate + CoA + NAD+ <=> Acetyl-CoA + CO2 + NADH + H+ (R00209, EC 1.2.1.104). Catalysed by pyruvate dehydrogenase E1 component: GCM10025877_32370; dihydrolipoyl dehydrogenase: pdhD (GCM10025877_32530); pyruvate dehydrogenase E2 component (dihydrolipoyllysine-residue acetyltransferase): GCM10025877_32520.
(4) Enzyme N6-(dihydrolipoyl)lysine <=> Enzyme N6-(lipoyl)lysine. Enzyme N6-(dihydrolipoyl)lysine + NAD+ <=> Enzyme N6-(lipoyl)lysine + NADH + H+ (R07618, EC 1.8.1.4). Catalysed by dihydrolipoyl dehydrogenase: pdhD.

## Lipoic acid biosynthesis, plants and bacteria, octanoyl-ACP => dihydrolipoyl-E2/H (module M00881, complete in this genome)
(1) Octanoyl-[acp] => [Lipoyl-carrier protein E2]-N6-octanoyl-L-lysine. Octanoyl-[acp] + Lipoyl-carrier protein E2 <=> [Lipoyl-carrier protein E2]-N6-octanoyl-L-lysine + Acyl-carrier protein (R12427, EC 2.3.1.181). Catalysed by lipoyl(octanoyl) transferase: lipB (GCM10025877_32500).
(2) [Lipoyl-carrier protein E2]-N6-octanoyl-L-lysine => Enzyme N6-(dihydrolipoyl)lysine. [Lipoyl-carrier protein E2]-N6-octanoyl-L-lysine + [Fe-S] cluster scaffold protein carrying a [4Fe-4S]2+ cluster + 2 S-Adenosyl-L-methionine + 2 Reduced [2Fe-2S] ferredoxin + 8 H+ <=> Enzyme N6-(dihydrolipoyl)lysine + [Fe-S] cluster scaffold protein + 2 Hydrogen sulfide + 4 Fe2+ + 2 L-Methionine + 2 5'-Deoxyadenosine + 2 Oxidized [2Fe-2S] ferredoxin (R12423, EC 2.8.1.8). Catalysed by lipoyl synthase: lipA (GCM10025877_32490).
(3) From the substrate of step 1: Octanoyl-[acp] => [Glycine cleavage system H]-N6-octanoyl-L-lysine. Octanoyl-[acp] + Glycine cleavage system H <=> [Glycine cleavage system H]-N6-octanoyl-L-lysine + Acyl-carrier protein (R12428, EC 2.3.1.181). Catalysed by lipoyl(octanoyl) transferase: lipB.
(4) [Glycine cleavage system H]-N6-octanoyl-L-lysine => Dihydrolipoylprotein. [Glycine cleavage system H]-N6-octanoyl-L-lysine + [Fe-S] cluster scaffold protein carrying a [4Fe-4S]2+ cluster + 2 S-Adenosyl-L-methionine + 2 Reduced [2Fe-2S] ferredoxin + 8 H+ <=> Dihydrolipoylprotein + [Fe-S] cluster scaffold protein + 2 Hydrogen sulfide + 4 Fe2+ + 2 L-Methionine + 2 5'-Deoxyadenosine + 2 Oxidized [2Fe-2S] ferredoxin (R12424, EC 2.8.1.8). Catalysed by lipoyl synthase: lipA.

## Glycine cleavage system (module M00621, complete in this genome)
(1) Glycine + Lipoylprotein <=> [Protein]-S8-aminomethyldihydrolipoyllysine + CO2 (R03425, EC 1.4.4.2). Catalysed by glycine cleavage system P protein (glycine dehydrogenase): gcvP (GCM10025877_03720).
(2) [Protein]-S8-aminomethyldihydrolipoyllysine + Tetrahydrofolate <=> Dihydrolipoylprotein + 5,10-Methylenetetrahydrofolate + Ammonia (R04125, EC 2.1.2.10). Catalysed by glycine cleavage system T protein (aminomethyltransferase): gcvT (GCM10025877_03740).
(3) Dihydrolipoylprotein <=> Lipoylprotein. Dihydrolipoylprotein + NAD+ <=> Lipoylprotein + NADH + H+ (R03815, EC 1.8.1.4). Catalysed by dihydrolipoyl dehydrogenase: pdhD.
(4) From the substrate of step 2: Glycine + Tetrahydrofolate => Ammonia + 5,10-Methylenetetrahydrofolate. Glycine + Tetrahydrofolate + NAD+ <=> 5,10-Methylenetetrahydrofolate + Ammonia + CO2 + NADH + H+ (R01221, EC 1.4.1.27). Catalysed by glycine cleavage system P protein (glycine dehydrogenase): gcvP; dihydrolipoyl dehydrogenase: pdhD; glycine cleavage system T protein (aminomethyltransferase): gcvT; glycine cleavage system H protein: gcvH (GCM10025877_03730).

## Further reactions
Links Enzyme N6-(dihydrolipoyl)lysine + 2-Methylpropanoyl-CoA and [Dihydrolipoyllysine-residue (2-methylpropanoyl)transferase] S-(2-methylpropanoyl)dihydrolipoyllysine. 2-Methylpropanoyl-CoA + Enzyme N6-(dihydrolipoyl)lysine <=> CoA + [Dihydrolipoyllysine-residue (2-methylpropanoyl)transferase] S-(2-methylpropanoyl)dihydrolipoyllysine (R02662, EC 2.3.1.168). Catalysed by 2-oxoisovalerate dehydrogenase E2 component (dihydrolipoyl transacylase): GCM10025877_15070, pdhC (GCM10025877_29830).
Links Enzyme N6-(dihydrolipoyl)lysine + (S)-2-Methylbutanoyl-CoA and [Dihydrolipoyllysine-residue (2-methylpropanoyl)transferase] S-(2-methylbutanoyl)dihydrolipoyllysine. (S)-2-Methylbutanoyl-CoA + Enzyme N6-(dihydrolipoyl)lysine <=> CoA + [Dihydrolipoyllysine-residue (2-methylpropanoyl)transferase] S-(2-methylbutanoyl)dihydrolipoyllysine (R03174, EC 2.3.1.168). Catalysed by 2-oxoisovalerate dehydrogenase E2 component (dihydrolipoyl transacylase): GCM10025877_15070, pdhC.
Links Enzyme N6-(dihydrolipoyl)lysine + 3-Methylbutanoyl-CoA and [Dihydrolipoyllysine-residue (2-methylpropanoyl)transferase] S-(3-methylbutanoyl)dihydrolipoyllysine. 3-Methylbutanoyl-CoA + Enzyme N6-(dihydrolipoyl)lysine <=> CoA + [Dihydrolipoyllysine-residue (2-methylpropanoyl)transferase] S-(3-methylbutanoyl)dihydrolipoyllysine (R04097, EC 2.3.1.168). Catalysed by 2-oxoisovalerate dehydrogenase E2 component (dihydrolipoyl transacylase): GCM10025877_15070, pdhC.
2-Oxoglutarate + Thiamin diphosphate => 3-Carboxy-1-hydroxypropyl-ThPP. 2-Oxoglutarate + Thiamin diphosphate <=> 3-Carboxy-1-hydroxypropyl-ThPP + CO2 (R00621, EC 1.2.4.2). Catalysed by multifunctional 2-oxoglutarate metabolism enzyme: kgd (GCM10025877_27790).
3-Carboxy-1-hydroxypropyl-ThPP + Enzyme N6-(lipoyl)lysine <=> [Dihydrolipoyllysine-residue succinyltransferase] S-succinyldihydrolipoyllysine + Thiamin diphosphate (R03316, EC 1.2.4.2). Catalysed by multifunctional 2-oxoglutarate metabolism enzyme: kgd.
Links Thiamin diphosphate + 3-Methyl-2-oxobutanoic acid and 2-Methyl-1-hydroxypropyl-ThPP. 3-Methyl-2-oxobutanoic acid + Thiamin diphosphate <=> 2-Methyl-1-hydroxypropyl-ThPP + CO2 (R07599, EC 1.2.4.4). Catalysed by 2-oxoisovalerate dehydrogenase E1 component subunit alpha: GCM10025877_15090, GCM10025877_29810; 2-oxoisovalerate dehydrogenase E1 component subunit beta: GCM10025877_15080, GCM10025877_29820.
Links 2-Methyl-1-hydroxypropyl-ThPP + Enzyme N6-(lipoyl)lysine and Thiamin diphosphate + [Dihydrolipoyllysine-residue (2-methylpropanoyl)transferase] S-(2-methylpropanoyl)dihydrolipoyllysine. 2-Methyl-1-hydroxypropyl-ThPP + Enzyme N6-(lipoyl)lysine <=> [Dihydrolipoyllysine-residue (2-methylpropanoyl)transferase] S-(2-methylpropanoyl)dihydrolipoyllysine + Thiamin diphosphate (R07600, EC 1.2.4.4). Catalysed by 2-oxoisovalerate dehydrogenase E1 component subunit alpha: GCM10025877_15090, GCM10025877_29810; 2-oxoisovalerate dehydrogenase E1 component subunit beta: GCM10025877_15080, GCM10025877_29820.
Links Thiamin diphosphate + 4-Methyl-2-oxopentanoate and 3-Methyl-1-hydroxybutyl-ThPP. 4-Methyl-2-oxopentanoate + Thiamin diphosphate <=> 3-Methyl-1-hydroxybutyl-ThPP + CO2 (R07601, EC 1.2.4.4). Catalysed by 2-oxoisovalerate dehydrogenase E1 component subunit alpha: GCM10025877_15090, GCM10025877_29810; 2-oxoisovalerate dehydrogenase E1 component subunit beta: GCM10025877_15080, GCM10025877_29820.
Links 3-Methyl-1-hydroxybutyl-ThPP + Enzyme N6-(lipoyl)lysine and Thiamin diphosphate + [Dihydrolipoyllysine-residue (2-methylpropanoyl)transferase] S-(3-methylbutanoyl)dihydrolipoyllysine. 3-Methyl-1-hydroxybutyl-ThPP + Enzyme N6-(lipoyl)lysine <=> [Dihydrolipoyllysine-residue (2-methylpropanoyl)transferase] S-(3-methylbutanoyl)dihydrolipoyllysine + Thiamin diphosphate (R07602, EC 1.2.4.4). Catalysed by 2-oxoisovalerate dehydrogenase E1 component subunit alpha: GCM10025877_15090, GCM10025877_29810; 2-oxoisovalerate dehydrogenase E1 component subunit beta: GCM10025877_15080, GCM10025877_29820.
Links Thiamin diphosphate + (S)-3-Methyl-2-oxopentanoic acid and 2-Methyl-1-hydroxybutyl-ThPP. (S)-3-Methyl-2-oxopentanoic acid + Thiamin diphosphate <=> 2-Methyl-1-hydroxybutyl-ThPP + CO2 (R07603, EC 1.2.4.4). Catalysed by 2-oxoisovalerate dehydrogenase E1 component subunit alpha: GCM10025877_15090, GCM10025877_29810; 2-oxoisovalerate dehydrogenase E1 component subunit beta: GCM10025877_15080, GCM10025877_29820.
Links 2-Methyl-1-hydroxybutyl-ThPP + Enzyme N6-(lipoyl)lysine and Thiamin diphosphate + [Dihydrolipoyllysine-residue (2-methylpropanoyl)transferase] S-(2-methylbutanoyl)dihydrolipoyllysine. 2-Methyl-1-hydroxybutyl-ThPP + Enzyme N6-(lipoyl)lysine <=> [Dihydrolipoyllysine-residue (2-methylpropanoyl)transferase] S-(2-methylbutanoyl)dihydrolipoyllysine + Thiamin diphosphate (R07604, EC 1.2.4.4). Catalysed by 2-oxoisovalerate dehydrogenase E1 component subunit alpha: GCM10025877_15090, GCM10025877_29810; 2-oxoisovalerate dehydrogenase E1 component subunit beta: GCM10025877_15080, GCM10025877_29820.
[Dihydrolipoyllysine-residue succinyltransferase] S-succinyldihydrolipoyllysine => Succinyl-CoA + Enzyme N6-(dihydrolipoyl)lysine. Succinyl-CoA + Enzyme N6-(dihydrolipoyl)lysine <=> CoA + [Dihydrolipoyllysine-residue succinyltransferase] S-succinyldihydrolipoyllysine (R02570, EC 2.3.1.61). Catalysed by multifunctional 2-oxoglutarate metabolism enzyme: kgd.
(R)-Lipoate => Lipoyl-AMP. ATP + (R)-Lipoate <=> Diphosphate + Lipoyl-AMP (R07770, EC 6.3.1.20). Catalysed by lipoate---protein ligase: GCM10025877_18700.
Octanoic acid => [Lipoyl-carrier protein E2]-N6-octanoyl-L-lysine. ATP + Octanoic acid + Lipoyl-carrier protein E2 <=> [Lipoyl-carrier protein E2]-N6-octanoyl-L-lysine + AMP + Diphosphate (R12429, EC 6.3.1.20). Catalysed by lipoate---protein ligase: GCM10025877_18700.
(R)-Lipoate => Lipoylprotein. ATP + (R)-Lipoate + Glycine cleavage system H <=> Lipoylprotein + AMP + Diphosphate (R12433, EC 6.3.1.20). Catalysed by lipoate---protein ligase: GCM10025877_18700.
Dihydrolipoate => Dihydrolipoyl-AMP. ATP + Dihydrolipoate <=> Dihydrolipoyl-AMP + Diphosphate (R12434). Catalysed by lipoate---protein ligase: GCM10025877_18700.
(R)-Lipoate => Enzyme N6-(lipoyl)lysine. ATP + (R)-Lipoate + Lipoyl-carrier protein E2 <=> Enzyme N6-(lipoyl)lysine + AMP + Diphosphate (R12449, EC 6.3.1.20). Catalysed by lipoate---protein ligase: GCM10025877_18700.

## Compounds on the reference map, across all species
CO2; Ammonia; Pyruvate; Acetyl-CoA; 2-Oxoglutarate; Glycine; Thiamin diphosphate; Succinyl-CoA; Tetrahydrofolate; 3-Methyl-2-oxobutanoic acid; 5,10-Methylenetetrahydrofolate; 4-Methyl-2-oxopentanoate; 2-Oxoadipate; Glutaryl-CoA; 2-Methylpropanoyl-CoA; (S)-3-Methyl-2-oxopentanoic acid; [Protein]-S8-aminomethyldihydrolipoyllysine; Octanoyl-CoA; Lipoylprotein; Dihydrolipoate; 3-Methylbutanoyl-CoA; Dihydrolipoylprotein; 2-(alpha-Hydroxyethyl)thiamine diphosphate; 3-Carboxy-1-hydroxypropyl-ThPP; Octanoyl-[acp]; [Dihydrolipoyllysine-residue succinyltransferase] S-glutaryldihydrolipoyllysine; Octanoic acid; Enzyme N6-(lipoyl)lysine; Enzyme N6-(dihydrolipoyl)lysine; 3-Methyl-1-hydroxybutyl-ThPP; [Dihydrolipoyllysine-residue (2-methylpropanoyl)transferase] S-(3-methylbutanoyl)dihydrolipoyllysine; 2-Methyl-1-hydroxypropyl-ThPP; [Dihydrolipoyllysine-residue (2-methylpropanoyl)transferase] S-(2-methylpropanoyl)dihydrolipoyllysine; 2-Methyl-1-hydroxybutyl-ThPP; [Dihydrolipoyllysine-residue (2-methylpropanoyl)transferase] S-(2-methylbutanoyl)dihydrolipoyllysine; (S)-2-Methylbutanoyl-CoA; Lipoyl-AMP; (R)-Lipoate; [Dihydrolipoyllysine-residue succinyltransferase] S-succinyldihydrolipoyllysine; [Dihydrolipoyllysine-residue acetyltransferase] S-acetyldihydrolipoyllysine; [Glycine cleavage system H]-N6-octanoyl-L-lysine; [Lipoyl-carrier protein E2]-N6-octanoyl-L-lysine; Dihydrolipoyl-AMP; 4-Carboxy-1-hydroxybutyryl-ThPP

## Modules complete in this genome
Glycine cleavage system (M00621)
Pyruvate oxidation, pyruvate => acetyl-CoA (M00307)
Lipoic acid biosynthesis, plants and bacteria, octanoyl-ACP => dihydrolipoyl-E2/H (M00881)

## Related pathways
Citrate cycle (TCA cycle); Fatty acid biosynthesis; Glycine, serine and threonine metabolism; Valine, leucine and isoleucine degradation; Lysine degradation; Pyruvate metabolism
